Enzyme classification > EC_5 isomerases > EC_5.4 intramolecular transferase
Punica granatum, MapMan bin assignment (PLAZA 5.0)

Identifier: 50.5.4
Parent bin: Enzyme classification > EC_5 isomerases

Genes assigned to this bin (4):
PGR031G1733, PGR004G0010, PGR044G2690, PGR142G4264
